Predicted complex BAIAP2L2-CSGALNACT2-LMBRD1-MANEAL and others
Organism: Homo sapiens
Complex Portal accession: CPX-18537

Components:
TPST1 (Protein-tyrosine sulfotransferase 1, UniProt O60507)
MANEAL (Glycoprotein endo-alpha-1,2-mannosidase-like protein, UniProt Q5VSG8)
PLB1 (Phospholipase B1, membrane-associated, UniProt Q6P1J6)
BAIAP2L2 (BAR/IMD domain-containing adapter protein 2-like 2, UniProt Q6UXY1)
CSGALNACT2 (Chondroitin sulfate N-acetylgalactosaminyltransferase 2, UniProt Q8N6G5)
LMBRD1 (Lysosomal cobalamin transport escort protein LMBD1, UniProt Q9NUN5)

hu.MAP: huMAP3_01679.1
Evidence: machine learning method evidence used in automatic assertion (ECO:0008004)